# Lipid metabolism > glycerolipid biosynthesis > phosphatidate > diacylglycerol kinase

Organism: Miscanthus sinensis
Source: MapMan bin assignment (PLAZA 5.0)

Genes assigned to this bin (15):
Misin07G519400, Misin01G316800, MisinT523600, Misin14G073000, Misin15G149500, Misin02G305900, Misin11G226000, Misin13G043600, Misin08G324600, Misin06G280300, Misin14G114900, Misin12G239800, MisinT426600, Misin15G090100, Misin05G294800

Identifier: 5.2.1.4
Parent bin: Lipid metabolism > glycerolipid biosynthesis > phosphatidate
